# Base excision repair - Legionella cardiaca
KEGG pathway lcad03410
Organism: Legionella cardiaca (Prokaryotes > Bacteria > other Gammaproteobacteria > Legionella)
Projected from a reference pathway through KEGG orthologs, so not all of it need apply to this organism.
Only part of this genome's gene assignments is listed here.
Class: Genetic Information Processing > Replication and repair

Base excision repair (BER) is the predominant DNA damage repair pathway for the processing of small base lesions, derived from oxidation and alkylation damages. BER is normally defined as DNA repair initiated by lesion-specific DNA glycosylases and completed by either of the two sub-pathways: short-patch BER where only one nucleotide is replaced and long-patch BER where 2-13 nucleotides are replaced. Each sub-pathway of BER relies on the formation of protein complexes that assemble at the site of the DNA lesion and facilitate repair in a coordinated fashion. This process of complex formation appears to provide an increase in specificity and efficiency to the BER pathway, thereby facilitating the maintenance of genome integrity by preventing the accumulation of highly toxic repair intermediates.

## Genes
* PXX05_00585: exodeoxyribonuclease III [K01142; EC 3.1.11.2]
* xth (PXX05_00590): exodeoxyribonuclease III [K01142; EC 3.1.11.2]
* PXX05_13475: DNA-3-methyladenine glycosylase I [K01246; EC 3.2.2.20]
* ligA (PXX05_07695): NAD-dependent DNA ligase LigA [K01972; EC 6.5.1.2]
* polA (PXX05_12745): DNA polymerase I [K02335; EC 2.7.7.7]
* mutY (PXX05_04030): A/G-specific adenine glycosylase [K03575; EC 3.2.2.31]
* PXX05_06815: uracil-DNA glycosylase [K03648; EC 3.2.2.27]
* PXX05_04320: DNA-3-methyladenine glycosylase [K03652; EC 3.2.2.21]
* recJ (PXX05_05880): single-stranded-DNA-specific exonuclease [K07462; EC 3.1.-.-]
* mutM (PXX05_00090): bifunctional DNA-formamidopyrimidine glycosylase/DNA-(apurinic or apyrimidinic site) lyase [K10563; EC 3.2.2.23, 4.2.99.18]
* nth (PXX05_12930): endonuclease III [K10773; EC 3.2.2.-, 4.2.99.18]
* PXX05_04890: uracil-DNA glycosylase [K21929; EC 3.2.2.27]
